Organism: Daucus carota

Inferred computationally, by protein orthology, from the curated rice pathway; names of forms and residue numbers follow that pathway's proteins.

Steps in order:

Step 1. GA53+O2+alpha-ketoglutarate->GA44+CO2+succinate
Reaction: GA53 + O2 + 2OG -> GA44 + CO2 + SUCCA
Takes place in: cytosol
Enzyme or catalyst: gibberellin 20-oxidase, gibberellin 2-beta-dioxygenase activity (EC 1.14.11.13)
Where:
  GA53 = gibberellin A53
  2OG = 2-oxoglutarate(2-)
  GA44 = gibberellin A44
  SUCCA = succinate(2-)
  gibberellin 20-oxidase = any of Homologues of gibberellin 2-beta-dioxygenase 7 (LOC_OS07G01340.1), DCAR_012045
  Homologues of gibberellin 2-beta-dioxygenase 7 (LOC_OS07G01340.1) = any of LOC108197106, LOC108213586, LOC108213792, LOC108209067
Followed by: step 2

Step 2. GA44+alpha-ketoglutarate+O2->GA19+succinate+CO2
Reaction: GA44 + O2 + 2OG -> GA19 + CO2 + SUCCA
Takes place in: cytosol
Enzyme or catalyst: gibberellin 20-oxidase, gibberellin 2-beta-dioxygenase activity (EC 1.14.11.13)
Where:
  GA19 = gibberellin A19
Followed by: step 4, step 3

Step 3. GA19+O2+alpha-ketoglutarate->GA20+CO2+succinate
Reaction: GA19 + O2 + 2OG -> GA20 + CO2 + SUCCA
Takes place in: cytosol
Where:
  GA20 = gibberellin A20

Step 4. GA19+O2+alpha-ketoglutarate->GA17+succinate+CO2
Reaction: GA19 + O2 + 2OG -> GA17 + CO2 + SUCCA
Takes place in: cytosol
Enzyme or catalyst: gibberellin 20-oxidase, gibberellin 2-beta-dioxygenase activity (EC 1.14.11.13)
Where:
  GA17 = gibberellin A17

Genes (5): DCAR_012045, LOC108197106, LOC108209067, LOC108213586, LOC108213792

Pathway: Gibberellin biosynthesis III (early C-13 hydroxylation)
Plant Reactome R-DCA-1119294; GO: gibberellin biosynthetic process (GO:0009686)

Part of: Hormone signaling, transport, and metabolism